A KEGG organism pathway
Organism: Neophocaena asiaeorientalis asiaeorientalis (Yangtze finless porpoise) (Eukaryotes > Animals > Mammals > Artiodactyla)
Derived from the reference map by orthology, which does not show that the pathway is active here.

[Genes]
  IDE (112396038): insulin-degrading enzyme isoform X1 [K01408; EC 3.4.24.56]
  NECTIN1 (112411055): nectin-1 isoform X1 [K06081]
  ITGA5 (112393994): integrin alpha-5 [K06484]
  ITGB3 (112410352): integrin beta-3 isoform X1 [K06493]
  NECTIN2 (112415650): nectin-2 isoform X1 [K06531]
  IGF2R (112401565): cation-independent mannose-6-phosphate receptor [K06564]
  112399873: paired immunoglobulin-like type 2 receptor beta [K15411]
  PILRA (112399944): paired immunoglobulin-like type 2 receptor beta isoform X1 [K15411]

This pathway is Virion - Herpesvirus - Neophocaena asiaeorientalis asiaeorientalis (Yangtze finless porpoise).
KEGG pathway nasi03266
Class: Genetic Information Processing > Information processing in viruses
